Tricarboxylic acid cycle in Clostridium taeniosporum

Class: Carbohydrate metabolism. Proteins placed by automatic annotation (unreviewed entries).

Other members. Genes: BGI42_00530 (A0A1D7XG79)
